Protein neddylation in Lachnellula cervina

Class: Protein modification. Proteins placed by automatic annotation (unreviewed entries).

Other members. Genes: uba3 (LCER1_G005750, A0A7D8UNW3), nae1 (LCER1_G000469, A0A7D8YZ67)
